# Cationic antimicrobial peptide (CAMP) resistance - Comamonas flocculans
KEGG pathway cof01503
Organism: Comamonas flocculans (Prokaryotes > Bacteria > Betaproteobacteria > Comamonas)
Genes are placed on KEGG's reference pathway by orthology. The organism may not use every step.
Class: Human Diseases > Drug resistance: antimicrobial

Interactions and regulation (reference wiring, genes placed by orthology)
FOZ74_03355 [acrA] group (FOZ74_03355 [acrA], FOZ74_05060 [acrA], FOZ74_06650 [acrA], FOZ74_13555 [acrA]) binds FOZ74_03360 [acrB] group (FOZ74_03360 [acrB], FOZ74_05065 [acrB], FOZ74_06655 [acrB], FOZ74_13550 [acrB]).
The complex of FOZ74_03355 [acrA] group + FOZ74_03360 [acrB] group binds FOZ74_03365 [tolC]/FOZ74_14525 [tolC].
lpxA activates KDO2-lipid A.

Genes
FOZ74_03290: DUF1705 domain-containing protein [K03760; EC 2.7.8.43]
FOZ74_12340: AMIN domain-containing protein [K01448; EC 3.5.1.28]
FOZ74_03530: DegQ family serine endoprotease [K04771; EC 3.4.21.107]
FOZ74_10400: DegQ family serine endoprotease [K04771; EC 3.4.21.107]
FOZ74_07665: thiol:disulfide interchange protein DsbA/DsbL [K03673; EC 1.8.4.15]
FOZ74_11055: peptidyl-prolyl cis-trans isomerase [K03767; EC 5.2.1.8]
FOZ74_03355: efflux RND transporter periplasmic adaptor subunit [K03585]
FOZ74_05060: efflux RND transporter periplasmic adaptor subunit [K03585]
FOZ74_06650: efflux RND transporter periplasmic adaptor subunit [K03585]
FOZ74_13555: efflux RND transporter periplasmic adaptor subunit [K03585]
FOZ74_03360: efflux RND transporter permease subunit [K18138]
FOZ74_05065: efflux RND transporter permease subunit [K18138]
FOZ74_06655: efflux RND transporter permease subunit [K18138]
FOZ74_13550: efflux RND transporter permease subunit [K18138]
FOZ74_03365: transporter [K12340]
FOZ74_14525: TolC family protein [K12340]
lpxA (FOZ74_01965): acyl-ACP--UDP-N-acetylglucosamine O-acyltransferase [K00677; EC 2.3.1.129]
